Organism: Dyadobacter koreensis. Proteins placed by automatic annotation (unreviewed entries).

Sub-pathway: CMP-3-deoxy-D-manno-octulosonate from 3-deoxy-D-manno-octulosonate and CTP
Step 1 of 1: 3-deoxy-manno-octulosonate cytidylyltransferase (EC 2.7.7.38). Genes: kdsB (SAMN04487995_2107, A0A1H6TBX8)
  3-deoxy-alpha-D-manno-oct-2-ulosonate + CTP = CMP-3-deoxy-beta-D-manno-octulosonate + diphosphate [RHEA:23448]

Pathway: CMP-3-deoxy-D-manno-octulosonate biosynthesis (nucleotide-sugar biosynthesis) in Dyadobacter koreensis.
